Sucrose metabolism in Gossypium hirsutum

Class: Glycan biosynthesis. Proteins placed by automatic annotation (unreviewed entries).

Other members. Genes: LOC107895105 (A0A1U8IC89), LOC107905195 (A0A1U8JEX2), LOC107910574 (A0A1U8JUI7), LOC107910491 (A0A1U8JZV7), LOC107919989 (A0A1U8KR49), LOC107930600 (A0A1U8LWY1), LOC107951579 (A0A1U8NW13), LOC107957861 (A0A1U8PCU1), LOC107959528 (A0A1U8PLM0)
